A KEGG organism pathway
Organism: Bradyrhizobium ottawaense (Prokaryotes > Bacteria > Alphaproteobacteria > Bradyrhizobium)
Derived from the reference map by orthology, which does not show that the pathway is active here.

[Reaction sequence 1]
1) D-Fructose 6-phosphate => D-Glucosamine 6-phosphate. L-Glutamine + D-Fructose 6-phosphate <=> L-Glutamate + D-Glucosamine 6-phosphate (R00768, EC 2.6.1.16). Catalysed by glutamine---fructose-6-phosphate transaminase (isomerizing): glmS (CIT37_05450), glmS (CIT37_30890).
2) D-Glucosamine 6-phosphate <=> alpha-D-Glucosamine 1-phosphate. alpha-D-Glucosamine 1-phosphate <=> D-Glucosamine 6-phosphate (R02060, EC 5.4.2.10). Catalysed by phosphoglucosamine mutase: glmM (CIT37_18190).
3) alpha-D-Glucosamine 1-phosphate => N-Acetyl-alpha-D-glucosamine 1-phosphate. Acetyl-CoA + alpha-D-Glucosamine 1-phosphate <=> CoA + N-Acetyl-alpha-D-glucosamine 1-phosphate (R05332, EC 2.3.1.157). Catalysed by bifunctional UDP-N-acetylglucosamine pyrophosphorylase / glucosamine-1-phosphate N-acetyltransferase: glmU (CIT37_30880).
4) N-Acetyl-alpha-D-glucosamine 1-phosphate => UDP-N-acetyl-alpha-D-glucosamine. UTP + N-Acetyl-alpha-D-glucosamine 1-phosphate <=> Diphosphate + UDP-N-acetyl-alpha-D-glucosamine (R00416, EC 2.7.7.23). Catalysed by bifunctional UDP-N-acetylglucosamine pyrophosphorylase / glucosamine-1-phosphate N-acetyltransferase: glmU.
5) UDP-N-acetyl-alpha-D-glucosamine => UDP-N-acetyl-3-(1-carboxyvinyl)-D-glucosamine. Phosphoenolpyruvate + UDP-N-acetyl-alpha-D-glucosamine <=> UDP-N-acetyl-3-(1-carboxyvinyl)-D-glucosamine + Orthophosphate (R00660, EC 2.5.1.7). Catalysed by UDP-N-acetylglucosamine 1-carboxyvinyltransferase: murA (CIT37_10140).
6) UDP-N-acetyl-3-(1-carboxyvinyl)-D-glucosamine => UDP-N-acetylmuramate. UDP-N-acetylmuramate + NAD+ <=> UDP-N-acetyl-3-(1-carboxyvinyl)-D-glucosamine + NADH + H+ (R03191, EC 1.3.1.98). Catalysed by UDP-N-acetylmuramate dehydrogenase: murB (CIT37_21620). Alternatively: UDP-N-acetylmuramate + NADP+ <=> UDP-N-acetyl-3-(1-carboxyvinyl)-D-glucosamine + NADPH + H+ (R03192, EC 1.3.1.98). Catalysed by UDP-N-acetylmuramate dehydrogenase: murB.

[Reaction sequence 2]
1) alpha-D-Glucose => alpha-D-Glucose 6-phosphate. ATP + alpha-D-Glucose <=> ADP + alpha-D-Glucose 6-phosphate (R01786, EC 2.7.1.2). Catalysed by glucokinase: glk (CIT37_31140).
2) alpha-D-Glucose 6-phosphate <=> D-Glucose 1-phosphate. D-Glucose 1-phosphate <=> alpha-D-Glucose 6-phosphate (R00959, EC 5.4.2.2). Catalysed by phosphoglucomutase: pgm (CIT37_00695); phosphomannomutase / phosphoglucomutase: CIT37_08445, CIT37_15095.
3) D-Glucose 1-phosphate <=> UDP-glucose. UTP + D-Glucose 1-phosphate <=> Diphosphate + UDP-glucose (R00289, EC 2.7.7.9). Catalysed by UTP--glucose-1-phosphate uridylyltransferase: CIT37_05980.

[Reaction sequence 3]
1) D-Fructose 6-phosphate <=> D-Mannose 6-phosphate. D-Mannose 6-phosphate <=> D-Fructose 6-phosphate (R00772, EC 5.3.1.8). Catalysed by mannose-1-phosphate guanylyltransferase / mannose-6-phosphate isomerase: CIT37_24695.
2) D-Mannose 6-phosphate <=> D-Mannose 1-phosphate (R01818, EC 5.4.2.8). Catalysed by phosphomannomutase / phosphoglucomutase: CIT37_08445, CIT37_15095.
3) D-Mannose 1-phosphate <=> GDP-mannose. GTP + D-Mannose 1-phosphate <=> Diphosphate + GDP-mannose (R00885, EC 2.7.7.13). Catalysed by mannose-1-phosphate guanylyltransferase / mannose-6-phosphate isomerase: CIT37_24695.
4) GDP-mannose => GDP-4-dehydro-6-deoxy-D-mannose. GDP-mannose <=> GDP-4-dehydro-6-deoxy-D-mannose + H2O (R00888, EC 4.2.1.47). Catalysed by GDPmannose 4,6-dehydratase: gmd (CIT37_01110), gmd (CIT37_05455).
5) GDP-4-dehydro-6-deoxy-D-mannose => GDP-4-amino-4,6-dideoxy-alpha-D-mannose. GDP-4-amino-4,6-dideoxy-alpha-D-mannose + 2-Oxoglutarate <=> GDP-4-dehydro-6-deoxy-D-mannose + L-Glutamate (R10460, EC 2.6.1.102). Catalysed by perosamine synthetase: CIT37_24205, CIT37_24340.

[Reaction sequence 4]
1) UDP-glucose => UDP-glucuronate. UDP-glucose + H2O + 2 NAD+ <=> UDP-glucuronate + 2 NADH + 2 H+ (R00286, EC 1.1.1.22). Catalysed by UDPglucose 6-dehydrogenase: CIT37_08470.
2) UDP-glucuronate <=> UDP-D-galacturonate (R01385, EC 5.1.3.6). Catalysed by UDP-glucuronate 4-epimerase: CIT37_24690.

[Reaction sequence 5 (genes listed for only part of it)]
1) 1,6-Anhydro-N-acetyl-beta-muramate => N-Acetylmuramic acid 6-phosphate. ATP + 1,6-Anhydro-N-acetyl-beta-muramate + H2O <=> ADP + N-Acetylmuramic acid 6-phosphate (R12755, EC 2.7.1.170). Catalysed by anhydro-N-acetylmuramic acid kinase: CIT37_32520.
2) N-Acetylmuramic acid 6-phosphate => N-Acetylmuramate. Reaction R11785. No gene is listed for this step.
3) N-Acetylmuramate => N-Acetylmuramic acid alpha-1-phosphate. N-Acetylmuramate + ATP <=> N-Acetylmuramic acid alpha-1-phosphate + ADP (R11024, EC 2.7.1.221). Catalysed by N-acetylmuramate 1-kinase: tsaE (CIT37_10475).
4) N-Acetylmuramic acid alpha-1-phosphate => UDP-N-acetylmuramate. N-Acetylmuramic acid alpha-1-phosphate + UTP <=> UDP-N-acetylmuramate + Diphosphate (R11025, EC 2.7.7.99). Catalysed by N-acetyl-alpha-D-muramate 1-phosphate uridylyltransferase: CIT37_10485.

[Further reactions]
  UDP-glucuronate => UDP-D-xylose. UDP-glucuronate <=> UDP-D-xylose + CO2 (R01384, EC 4.1.1.35). Catalysed by UDP-glucuronate decarboxylase: CIT37_24225.
  UDP-glucose <=> UDP-alpha-D-galactose (R00291, EC 5.1.3.2). Catalysed by UDP-glucose 4-epimerase: galE (CIT37_24635), CIT37_27225, CIT37_37105.
  UDP-N-acetyl-alpha-D-glucosamine <=> UDP-N-acetyl-D-mannosamine (R00420, EC 5.1.3.14). Catalysed by UDP-N-acetylglucosamine 2-epimerase (non-hydrolysing): wecB (CIT37_36185).
  N-Acetyl-D-glucosamine => N-Acetyl-alpha-D-glucosamine 1-phosphate. N-Acetyl-D-glucosamine + ATP <=> N-Acetyl-alpha-D-glucosamine 1-phosphate + ADP (R08968, EC 2.7.1.162, 2.7.1.-). Catalysed by N-acetylmuramate 1-kinase: tsaE.
  Chitobiose => N-Acetyl-D-glucosamine. Chitobiose + H2O <=> 2 N-Acetyl-D-glucosamine (R00022, EC 3.2.1.52). Catalysed by beta-N-acetylhexosaminidase: CIT37_17165, nagZ (CIT37_30410).
  alpha-D-Glucose 6-phosphate <=> beta-D-Fructose 6-phosphate (R02740, EC 5.3.1.9). Catalysed by transaldolase / glucose-6-phosphate isomerase: CIT37_20840.
  alpha-D-Glucose 6-phosphate <=> D-Fructose 6-phosphate (R13199, EC 5.3.1.9). Catalysed by transaldolase / glucose-6-phosphate isomerase: CIT37_20840.
  D-Glucose 1-phosphate <=> ADP-glucose. ATP + D-Glucose 1-phosphate <=> Diphosphate + ADP-glucose (R00948, EC 2.7.7.27). Catalysed by glucose-1-phosphate adenylyltransferase: glgC (CIT37_22275).
  D-Glucose 1-phosphate <=> CDP-glucose. CTP + D-Glucose 1-phosphate <=> Diphosphate + CDP-glucose (R00956, EC 2.7.7.33). Catalysed by glucose-1-phosphate cytidylyltransferase: rfbF (CIT37_24230).
  D-Glucose 1-phosphate => dTDP-glucose. dTTP + D-Glucose 1-phosphate <=> Diphosphate + dTDP-glucose (R02328, EC 2.7.7.24). Catalysed by glucose-1-phosphate thymidylyltransferase: rfbA (CIT37_36225).
  D-Mannose => D-Mannose 6-phosphate. Protein N(pi)-phospho-L-histidine + D-Mannose <=> Protein histidine + D-Mannose 6-phosphate (R02630, EC 2.7.1.191). Catalysed by mannose PTS system EIIA component: CIT37_15790.
  D-Fructose => D-Fructose 6-phosphate. ATP + D-Fructose <=> ADP + D-Fructose 6-phosphate (R00760, EC 2.7.1.4). Catalysed by fructokinase: CIT37_37395.

[Compounds on the reference map, across all species]
UDP-glucose; D-Glucose; UDP-N-acetyl-alpha-D-glucosamine; UDP-alpha-D-galactose; D-Fructose 6-phosphate; D-Fructose; GDP-mannose; D-Glucose 1-phosphate; N-Acetyl-D-glucosamine; D-Mannose; UDP-glucuronate; D-Xylose; UDP-D-xylose; D-Glucuronate; UDP-N-acetyl-D-galactosamine; D-Arabinose; L-Arabinose; alpha-D-Glucose; D-Mannose 6-phosphate; GDP-L-fucose; D-Glucosamine; D-Galacturonate; D-Glucosamine 6-phosphate; N-Acetyl-D-glucosamine 6-phosphate; GDP-glucose; alpha-D-Galactose 1-phosphate; Chitin; ADP-glucose; CDP-glucose; UDP-D-galacturonate; D-Mannose 1-phosphate; N-Acetyl-D-mannosamine; alpha-D-Glucose 6-phosphate; Pectin; Chitosan; dTDP-glucose; UDP-L-arabinose; GDP-D-mannuronate; alpha-D-Galactose; L-Fucose; UDP-N-acetylmuramate; N-Acetyl-D-galactosamine; UDP-N-acetyl-D-mannosamine; UDP-apiose; Chitobiose; D-Galactosamine; GDP-L-galactose; 1,4-beta-D-Xylan; Arabinan; N-Acetylmuramate; L-Fucose 1-phosphate; UDP-alpha-D-galactofuranose; alpha-D-Xylose 1-phosphate; beta-L-Arabinose 1-phosphate; 1-Phospho-alpha-D-galacturonate; N-Acetyl-D-mannosamine 6-phosphate; N-Acetyl-alpha-D-glucosamine 1-phosphate; UDP-N-acetyl-3-(1-carboxyvinyl)-D-glucosamine; D-Glucuronate 1-phosphate; D-Glucosaminide; alpha-D-Glucosamine 1-phosphate; N-Acetyl-D-galactosamine 6-phosphate; D-Galactosamine 6-phosphate; UDP-6-sulfoquinovose; GDP-L-gulose; alpha-D-Arabinopyranose 1-phosphate; N-Acetylmuramic acid 6-phosphate; GDP-D-arabinopyranose; N-Acetyl-alpha-D-galactosamine 1-phosphate; UDP-L-arabinofuranose; 1,6-Anhydro-N-acetyl-beta-muramate; N-Acetylmuramic acid alpha-1-phosphate; alpha-D-Galactosamine 1-phosphate

The pathway described above: Amino sugar and nucleotide sugar metabolism - Bradyrhizobium ottawaense
KEGG pathway bot00520
Class: Metabolism > Glycan biosynthesis and metabolism

[Modules complete in this genome]
  UDP-Glc biosynthesis, Glc => UDP-Glc (M00549)
  UDP-GlcNAc biosynthesis, prokaryotes, Fru-6P => UDP-GlcNAc (M00909)
  UDP-MurNAc biosynthesis, Fru-6P => UDP-MurNAc (M00995)
  UDP-GlcA/GalA biosynthesis, UDP-Glc => UDP-GlcA => UDP-GalA (M00999)
  GDP-D-Rha4N biosynthesis, Fru-6P => GDP-D-Rha4N (M01006)
  GDP-Man biosynthesis, Fru-6P => GDP-Man (M01000)

[Related pathways]
  Glycolysis / Gluconeogenesis; Pentose and glucuronate interconversions; Fructose and mannose metabolism; Galactose metabolism; Ascorbate and aldarate metabolism; Starch and sucrose metabolism; Streptomycin biosynthesis; Polyketide sugar unit biosynthesis; Acarbose and validamycin biosynthesis; Lipopolysaccharide biosynthesis; Biosynthesis of various nucleotide sugars; Peptidoglycan biosynthesis
